Lipid metabolism > glycerolipid biosynthesis > phosphatidylethanolamine
Oryza sativa ssp. japonica, MapMan bin assignment (PLAZA 5.0)

Identifier: 5.2.4
Parent bin: Lipid metabolism > glycerolipid biosynthesis
Child terms with annotated genes: Lipid metabolism > glycerolipid biosynthesis > phosphatidylethanolamine > CDP-ethanolamine pathway (8); Lipid metabolism > glycerolipid biosynthesis > phosphatidylethanolamine > extramitochondrial phosphatidylserine decarboxylation pathway (1); Lipid metabolism > glycerolipid biosynthesis > phosphatidylethanolamine > mitochondrial phosphatidylserine decarboxylation pathway (8); Lipid metabolism > glycerolipid biosynthesis > phosphatidylethanolamine > lyso-phosphatidylethanolamine acyltransferase (LPEAT) (2)

Lipid metabolism > glycerolipid biosynthesis > phosphatidylethanolamine > CDP-ethanolamine pathway (8):
- Os02g0541325
- LOC4348512 (ethanolamine-phosphate cytidylyltransferase)
- LOC4328107 (choline/ethanolaminephosphotransferase 1)
- LOC4349636 (ethanolamine-phosphate cytidylyltransferase)
- LOC4344972 (ethanolamine-phosphate cytidylyltransferase)
- LOC4347160 (probable ethanolamine kinase)
- LOC4340428 (choline/ethanolaminephosphotransferase 1)
- Os12g0121300

Lipid metabolism > glycerolipid biosynthesis > phosphatidylethanolamine > extramitochondrial phosphatidylserine decarboxylation pathway (1):
LOC4325237

Lipid metabolism > glycerolipid biosynthesis > phosphatidylethanolamine > mitochondrial phosphatidylserine decarboxylation pathway (8):
- LOC9267254 (protein DGS1, mitochondrial)
- LOC4331292 (phosphatidylserine decarboxylase proenzyme 1, mitochondrial-like)
- LOC9271339 (protein DGS1, mitochondrial)
- LOC107278595 (uncharacterized LOC107278595)
- LOC4330534 (uncharacterized LOC4330534)
- LOC4334733 (MICOS complex subunit MIC10)
- LOC4337144 (MICOS complex subunit MIC60, mitochondrial)
- LOC4346853 (uncharacterized protein At4g33100)

Lipid metabolism > glycerolipid biosynthesis > phosphatidylethanolamine > lyso-phosphatidylethanolamine acyltransferase (LPEAT) (2):
LOC4342043, LOC4338527
